Sobic.010G155100 targets
Sorghum bicolor, PlantRegMap

Method: promoter scan with the factor's binding motif, no further support

Genes with the motif in their promoter (226):
Sobic.005G089700, Sobic.003G009650, Sobic.009G172300, Sobic.004G119800, Sobic.002G336800, Sobic.004G024600, Sobic.002G354200, Sobic.010G254700, Sobic.003G026100, Sobic.001G292200, Sobic.002G404400, Sobic.010G256100, Sobic.008G085950, Sobic.008G038600, Sobic.010G098200, Sobic.002G020301, Sobic.010G036500, Sobic.001G194401, Sobic.001G295900, Sobic.005G213300, Sobic.006G054400, Sobic.010G005100, Sobic.006G077100, Sobic.001G492900, Sobic.008G006700,
Sobic.K022800, Sobic.007G060550, Sobic.003G116700, Sobic.003G286800, Sobic.001G252200, Sobic.010G141600, Sobic.010G269600, Sobic.008G106000, Sobic.004G279800, Sobic.009G037800, Sobic.001G419900, Sobic.005G208200, Sobic.006G256300, Sobic.002G343901, Sobic.010G222400, Sobic.002G047900, Sobic.004G175200, Sobic.006G026250, Sobic.001G110950, Sobic.004G207100, Sobic.001G537200, Sobic.002G382100, Sobic.001G207400, Sobic.001G043900, Sobic.007G121650,
Sobic.001G505600, Sobic.004G015400, Sobic.003G173700, Sobic.008G100100, Sobic.002G284200, Sobic.002G193400, Sobic.008G086100, Sobic.002G288500, Sobic.005G021300, Sobic.010G205100, Sobic.001G392200, Sobic.004G085300, Sobic.004G294700, Sobic.009G173400, Sobic.004G333100, Sobic.004G354700, Sobic.004G152000, Sobic.006G127700, Sobic.005G083160, Sobic.003G030900, Sobic.002G205000, Sobic.001G252300, Sobic.009G151000, Sobic.004G079100, Sobic.002G351400,
Sobic.005G115350, Sobic.003G310900, Sobic.003G019700, Sobic.007G049900, Sobic.004G256900, Sobic.009G101500, Sobic.001G330200, Sobic.010G067500, Sobic.003G088300, Sobic.001G511500, Sobic.002G224450, Sobic.003G348600, Sobic.006G247300, Sobic.003G325900, Sobic.001G209900, Sobic.004G296800, Sobic.002G130900, Sobic.001G486700, Sobic.005G151100, Sobic.005G110433, Sobic.005G153900, Sobic.005G035700, Sobic.006G223101, Sobic.002G289300, Sobic.009G145000,
Sobic.008G054150, Sobic.007G120401, Sobic.005G110466, Sobic.001G469300, Sobic.010G170600, Sobic.010G227950, Sobic.002G030575, Sobic.009G160300, Sobic.001G473800, Sobic.001G132500, Sobic.007G014700, Sobic.008G137100, Sobic.003G071300, Sobic.007G063800, Sobic.006G024101, Sobic.005G066800, Sobic.008G135401, Sobic.002G081500, Sobic.003G005600, Sobic.002G428900, Sobic.005G003750, Sobic.001G313200, Sobic.008G191300, Sobic.009G066500, Sobic.005G004900,
Sobic.007G180600, Sobic.003G348700, Sobic.010G218200, Sobic.002G368700, Sobic.003G226200, Sobic.002G236000, Sobic.001G389800, Sobic.002G157400, Sobic.003G206800, Sobic.007G028200, Sobic.004G040700, Sobic.003G275100, Sobic.001G181100, Sobic.002G012000, Sobic.001G043100, Sobic.002G420400, Sobic.008G178450, Sobic.010G060400, Sobic.010G106300, Sobic.004G119900, Sobic.003G129000, Sobic.009G210600, Sobic.002G190300, Sobic.006G033200, Sobic.001G121000,
Sobic.009G036900, Sobic.003G389200, Sobic.003G166001, Sobic.004G120000, Sobic.007G015800, Sobic.005G187250, Sobic.003G109100, Sobic.010G055400, Sobic.001G314900, Sobic.004G284300, Sobic.006G095100, Sobic.002G344100, Sobic.010G170000, Sobic.002G242500, Sobic.010G210600, Sobic.002G403500, Sobic.005G192350, Sobic.002G220300, Sobic.002G051750, Sobic.006G092600, Sobic.001G485300, Sobic.007G065500, Sobic.001G511800, Sobic.007G063700, Sobic.003G332700,
Sobic.005G056600, Sobic.001G307200, Sobic.002G073250, Sobic.010G045200, Sobic.002G248600, Sobic.009G040100, Sobic.002G428100, Sobic.006G009900, Sobic.002G430400, Sobic.007G119600, Sobic.004G056000, Sobic.008G033350, Sobic.006G180900, Sobic.008G079800, Sobic.010G132700, Sobic.003G307801, Sobic.005G074300, Sobic.006G192600, Sobic.001G397850, Sobic.001G148400, Sobic.008G109100, Sobic.007G212700, Sobic.009G140700, Sobic.003G231300, Sobic.005G066700,
Sobic.007G106900, Sobic.003G315500, Sobic.002G104050, Sobic.004G187600, Sobic.010G055200, Sobic.007G214900, Sobic.007G156101, Sobic.008G033750, Sobic.001G237000, Sobic.001G088700, Sobic.002G057700, Sobic.010G082201, Sobic.004G153200, Sobic.002G089600, Sobic.001G527100, Sobic.009G119700, Sobic.001G070500, Sobic.008G025500, Sobic.001G384500, Sobic.006G230800, Sobic.002G265500, Sobic.004G036200, Sobic.001G394700, Sobic.001G245100, Sobic.009G039200,
Sobic.009G208600
